L-lysine biosynthesis via DAP pathway in Arcicella rosea

Class: Amino-acid biosynthesis. Proteins placed by automatic annotation (unreviewed entries).

Sub-pathway: (S)-tetrahydrodipicolinate from L-aspartate
Step 1 of 4: aspartate kinase (EC 2.7.2.4). Genes: HNP25_002859 (A0A841EMR3)
  L-aspartate + ATP = 4-phospho-L-aspartate + ADP [RHEA:23776]
Step 1 of 4: aspartate kinase (EC 2.7.2.4); homoserine dehydrogenase (EC 1.1.1.3). Genes: HNP25_001024 (A0A841EGA2)
  L-aspartate + ATP = 4-phospho-L-aspartate + ADP [RHEA:23776]
  L-homoserine + NADP(+) = L-aspartate 4-semialdehyde + NADPH + H(+) [RHEA:15761]
  L-homoserine + NAD(+) = L-aspartate 4-semialdehyde + NADH + H(+) [RHEA:15757]
Step 2 of 4: aspartate-semialdehyde dehydrogenase (EC 1.2.1.11). Genes: asd (HNP25_000822, A0A841EFT9)
  L-aspartate 4-semialdehyde + phosphate + NADP(+) = 4-phospho-L-aspartate + NADPH + H(+) [RHEA:24284]
Step 3 of 4: 4-hydroxy-tetrahydrodipicolinate synthase (EC 4.3.3.7). Genes: dapA (HNP25_003214, A0A841EV77)
  L-aspartate 4-semialdehyde + pyruvate = (2S,4S)-4-hydroxy-2,3,4,5-tetrahydrodipicolinate + H2O + H(+) [RHEA:34171]

Sub-pathway: DL-2,6-diaminopimelate from LL-2,6-diaminopimelate
Step 1 of 1: diaminopimelate epimerase (EC 5.1.1.7). Genes: dapF (HNP25_002702, A0A841EUR0)
  (2S,6S)-2,6-diaminopimelate = meso-2,6-diaminopimelate [RHEA:15393]

Sub-pathway: L-lysine from DL-2,6-diaminopimelate
Step 1 of 1: diaminopimelate decarboxylase (EC 4.1.1.20). Genes: lysA (HNP25_003874, A0A841ENB6)
  meso-2,6-diaminopimelate + H(+) = L-lysine + CO2 [RHEA:15101]
